Aminoacyl-tRNA synthetases in Suttonella R2A3

Genome GCF_021513215.1 (Gammaproteobacteria); 22 of 26 orthologous groups present.

- AlaS, Alanyl-tRNA synthetase (COG0013; EC 6.1.1.7): L0B52_RS04520 (WP_235065394.1, 876 aa)
- ArgS, Arginyl-tRNA synthetase (COG0018; EC 6.1.1.19): L0B52_RS04645 (WP_235063584.1, 592 aa)
- AspS, Aspartyl-tRNA synthetase (COG0173; EC 6.1.1.12): L0B52_RS02265 (WP_235064919.1, 592 aa)
- CysS, Cysteinyl-tRNA synthetase (COG0215; EC 6.1.1.16): L0B52_RS06580 (WP_235063935.1, 461 aa)
- GatA, Asp-tRNAAsn/Glu-tRNAGln amidotransferase A subunit or related amidase (COG0154; EC 6.3.5.7): L0B52_RS08090 (WP_235064221.1, 486 aa)
- GatB, Asp-tRNAAsn/Glu-tRNAGln amidotransferase B subunit (COG0064): L0B52_RS02875 (WP_235065037.1, 476 aa)
- GatC, Asp-tRNAAsn/Glu-tRNAGln amidotransferase C subunit (COG0721): L0B52_RS08095 (WP_235064222.1, 96 aa)
- GlyS, Glycyl-tRNA synthetase beta subunit (COG0751; EC 6.1.1.14): L0B52_RS05590 (WP_235063756.1, 73 aa), L0B52_RS05595 (WP_235063757.1, 623 aa)
- GlyQ, Glycyl-tRNA synthetase alpha subunit (COG0752; EC 6.1.1.14): L0B52_RS05600 (WP_235063758.1, 303 aa)
- HisS, Histidyl-tRNA synthetase (COG0124; EC 6.1.1.21): L0B52_RS05480 (WP_235063734.1, 423 aa)
- IleS, Isoleucyl-tRNA synthetase (COG0060; EC 6.1.1.5): L0B52_RS02035 (WP_235064875.1, 923 aa)
- LeuS, Leucyl-tRNA synthetase (COG0495; EC 6.1.1.4): L0B52_RS04815 (WP_235063617.1, 858 aa)
- LysU, Lysyl-tRNA synthetase (class II) (COG1190; EC 6.1.1.6): L0B52_RS00460 (WP_235064581.1, 500 aa)
- MetG, Methionyl-tRNA synthetase (COG0143; EC 6.1.1.10): L0B52_RS02400 (WP_235064946.1, 679 aa)
- PheS, Phenylalanyl-tRNA synthetase alpha subunit (COG0016; EC 6.1.1.20): L0B52_RS09135 (WP_235065487.1, 333 aa)
- PheT, Phenylalanyl-tRNA synthetase beta subunit (COG0072; EC 6.1.1.20): L0B52_RS09140 (WP_235064407.1, 786 aa)
- ProS, Prolyl-tRNA synthetase (COG0442; EC 6.1.1.15): L0B52_RS09180 (WP_235064415.1, 570 aa)
- SerS, Seryl-tRNA synthetase (COG0172; EC 6.1.1.11): L0B52_RS02025 (WP_235064873.1, 425 aa)
- TrpS, Tryptophanyl-tRNA synthetase (COG0180; EC 6.1.1.2): L0B52_RS01195 (WP_235064715.1, 336 aa)
- TyrS, Tyrosyl-tRNA synthetase (COG0162; EC 6.1.1.1): L0B52_RS07170 (WP_235064049.1, 398 aa)
- ThrS, Threonyl-tRNA synthetase (COG0441; EC 6.1.1.3): L0B52_RS07630 (WP_235064131.1, 639 aa)
- ValS, Valyl-tRNA synthetase (COG0525; EC 6.1.1.9): L0B52_RS00985 (WP_311195345.1, 927 aa)
Not found in this genome: AsnS (COG0017), GRS1 (COG0423), LysS (COG1384), SepRS (COG2024)
